L-valine biosynthesis in Thalassovita litoralis

Class: Amino-acid biosynthesis. Proteins placed by automatic annotation (unreviewed entries).

Sub-pathway: L-valine from pyruvate
Step 1 of 4: acetolactate synthase (EC 2.2.1.6). Genes: SAMN06265173_11464 (A0A521E445), SAMN06265173_11463 (A0A521E5S1)
  2 pyruvate + H(+) = (2S)-2-acetolactate + CO2 [RHEA:25249]
Step 2 of 4: ketol-acid reductoisomerase (NADP(+)) (EC 1.1.1.86); ketol-acid reductoisomerase [NAD(P)(+)] (EC 1.1.1.383). Genes: ilvC (SAMN06265173_10317, A0A521BFU1)
  (2R)-2,3-dihydroxy-3-methylbutanoate + NADP(+) = (2S)-2-acetolactate + NADPH + H(+) [RHEA:22068]
  (2R,3R)-2,3-dihydroxy-3-methylpentanoate + NADP(+) = (S)-2-ethyl-2-hydroxy-3-oxobutanoate + NADPH + H(+) [RHEA:13493]
Step 3 of 4: dihydroxy-acid dehydratase (EC 4.2.1.9). Genes: ilvD (SAMN06265173_103212, A0A521BNJ8), ilvD (SAMN06265173_11539, A0A521EA38)
  (2R,3R)-2,3-dihydroxy-3-methylpentanoate = (S)-3-methyl-2-oxopentanoate + H2O [RHEA:27694]
  (2R)-2,3-dihydroxy-3-methylbutanoate = 3-methyl-2-oxobutanoate + H2O [RHEA:24809]
Step 4 of 4: branched-chain-amino-acid transaminase (EC 2.6.1.42). Genes: ilvE (SAMN06265173_101338, A0A521ASG0)
  L-isoleucine + 2-oxoglutarate = (S)-3-methyl-2-oxopentanoate + L-glutamate [RHEA:24801]
  L-leucine + 2-oxoglutarate = 4-methyl-2-oxopentanoate + L-glutamate [RHEA:18321]
  L-valine + 2-oxoglutarate = 3-methyl-2-oxobutanoate + L-glutamate [RHEA:24813]
